Peptide hormone metabolism

Organism: Caenorhabditis elegans
Source: Reactome R-CEL-2980736; GO: peptide metabolic process (GO:0006518)

Inferred computationally, by protein orthology, from the curated human pathway; names of forms and residue numbers follow that pathway's proteins.

Evidence (PubMed): 21805235, 2663045

Parent pathway: Metabolism of proteins
Contains the pathways:
- Insulin processing
- Incretin synthesis, secretion, and inactivation
- Metabolism of Angiotensinogen to Angiotensins

Participating genes (sub-pathways included) (21): cdf-2, cest-12, cest-13, cest-16, cest-17, cest-19, cest-24, cest-26, dpf-2, ero-1, exoc-7, exoc-8, ges-1, pdi-2, sec-10, sec-15, sec-3, sec-5, sec-6, sec-8, slc-30A5